O-Antigen nucleotide sugar biosynthesis - Ethanoligenens harbinense
KEGG pathway eha00541
Organism: Ethanoligenens harbinense (Prokaryotes > Bacteria > Clostridia > Ethanoligenens)
Genes are placed on KEGG's reference pathway by orthology. The organism may not use every step.
Class: Metabolism > Glycan biosynthesis and metabolism

dTDP-L-Rha biosynthesis, Glc-1P => dTDP-L-Rha (module M00793, complete in this genome)
Step 1: D-Glucose 1-phosphate => dTDP-glucose. dTTP + D-Glucose 1-phosphate <=> Diphosphate + dTDP-glucose (R02328, EC 2.7.7.24). Catalysed by glucose-1-phosphate thymidylyltransferase: Ethha_1541.
Step 2: dTDP-glucose => dTDP-4-oxo-6-deoxy-D-glucose. dTDP-glucose <=> dTDP-4-oxo-6-deoxy-D-glucose + H2O (R06513, EC 4.2.1.46). Catalysed by dTDP-glucose 4,6-dehydratase: Ethha_1537.
Step 3: dTDP-4-oxo-6-deoxy-D-glucose <=> dTDP-4-dehydro-beta-L-rhamnose (R06514, EC 5.1.3.13). Catalysed by dTDP-4-dehydrorhamnose 3,5-epimerase: Ethha_1538.
Step 4: dTDP-4-dehydro-beta-L-rhamnose => dTDP-L-rhamnose. dTDP-L-rhamnose + NADP+ <=> dTDP-4-dehydro-beta-L-rhamnose + NADPH + H+ (R02777, EC 1.1.1.133). Catalysed by dTDP-4-dehydrorhamnose reductase: Ethha_1539.

GDP-L-Fuc biosynthesis, GDP-Man => GDP-L-Fuc (module M01016, complete in this genome)
Step 1: GDP-mannose => GDP-4-dehydro-6-deoxy-D-mannose. GDP-mannose <=> GDP-4-dehydro-6-deoxy-D-mannose + H2O (R00888, EC 4.2.1.47). Catalysed by GDPmannose 4,6-dehydratase: Ethha_2358.
Step 2: GDP-4-dehydro-6-deoxy-D-mannose => GDP-L-fucose. GDP-L-fucose + NADP+ <=> GDP-4-dehydro-6-deoxy-D-mannose + NADPH + H+ (R05692, EC 1.1.1.271). Catalysed by GDP-L-fucose synthase: Ethha_2356.

UDP-ManNAc3NAcA biosynthesis, UDP-GlcNAc => UDP-ManNAc3NAcA (module M01035, partly present)
Step 1: UDP-N-acetyl-alpha-D-glucosamine => UDP-N-acetyl-2-amino-2-deoxy-D-glucuronate. UDP-N-acetyl-alpha-D-glucosamine + 2 NAD+ + H2O <=> UDP-N-acetyl-2-amino-2-deoxy-D-glucuronate + 2 NADH + 2 H+ (R00421, EC 1.1.1.136). Catalysed by UDP-N-acetyl-D-glucosamine dehydrogenase: Ethha_0667.
Step 2: UDP-N-acetyl-2-amino-2-deoxy-D-glucuronate => UDP-2-acetamido-2-deoxy-alpha-D-ribo-hex-3-uluronate. UDP-N-acetyl-2-amino-2-deoxy-D-glucuronate + NAD+ <=> UDP-2-acetamido-2-deoxy-alpha-D-ribo-hex-3-uluronate + NADH + H+ (R10140, EC 1.1.1.335). Catalysed by UDP-N-acetyl-2-amino-2-deoxyglucuronate dehydrogenase: Ethha_0671.
Step 3: UDP-2-acetamido-2-deoxy-alpha-D-ribo-hex-3-uluronate => UDP-2-acetamido-3-amino-2,3-dideoxy-alpha-D-glucuronate. Reaction R10141. No gene is listed for this step.
Step 4: UDP-2-acetamido-3-amino-2,3-dideoxy-alpha-D-glucuronate => UDP-2,3-diacetamido-2,3-dideoxy-alpha-D-glucuronate. Reaction R10100. No gene is listed for this step.
Step 5: UDP-2,3-diacetamido-2,3-dideoxy-alpha-D-glucuronate <=> UDP-2,3-diacetamido-2,3-dideoxy-alpha-D-mannuronate (R09600, EC 5.1.3.23). Catalysed by UDP-GlcNAc3NAcA epimerase: Ethha_0669.

Further reactions
  UDP-glucose => UDP-glucuronate. UDP-glucose + H2O + 2 NAD+ <=> UDP-glucuronate + 2 NADH + 2 H+ (R00286, EC 1.1.1.22). Catalysed by UDPglucose 6-dehydrogenase: Ethha_0653.
  dTDP-4-oxo-6-deoxy-D-glucose => dTDP-4-amino-4,6-dideoxy-D-galactose. dTDP-4-amino-4,6-dideoxy-D-galactose + 2-Oxoglutarate <=> dTDP-4-oxo-6-deoxy-D-glucose + L-Glutamate (R04438, EC 2.6.1.59). Catalysed by dTDP-4-amino-4,6-dideoxygalactose transaminase: Ethha_2519.
  UDP-N-acetyl-alpha-D-glucosamine <=> UDP-N-acetyl-D-mannosamine (R00420, EC 5.1.3.14). Catalysed by UDP-N-acetylglucosamine 2-epimerase (non-hydrolysing): Ethha_1608.
  D-Mannose 1-phosphate <=> GDP-mannose. GTP + D-Mannose 1-phosphate <=> Diphosphate + GDP-mannose (R00885, EC 2.7.7.13). Catalysed by mannose-1-phosphate guanylyltransferase: Ethha_2355; mannose-1-phosphate guanylyltransferase / phosphomannomutase: Ethha_2288.
  D-Glucose 1-phosphate <=> UDP-glucose. UTP + D-Glucose 1-phosphate <=> Diphosphate + UDP-glucose (R00289, EC 2.7.7.9). Catalysed by UTP--glucose-1-phosphate uridylyltransferase: Ethha_2193.
  N-Acetyl-alpha-D-glucosamine 1-phosphate => UDP-N-acetyl-alpha-D-glucosamine. UTP + N-Acetyl-alpha-D-glucosamine 1-phosphate <=> Diphosphate + UDP-N-acetyl-alpha-D-glucosamine (R00416, EC 2.7.7.23). Catalysed by bifunctional UDP-N-acetylglucosamine pyrophosphorylase / glucosamine-1-phosphate N-acetyltransferase: Ethha_2083.

Modules complete in this genome
  dTDP-L-Rha biosynthesis, Glc-1P => dTDP-L-Rha (M00793)
  GDP-L-Fuc biosynthesis, GDP-Man => GDP-L-Fuc (M01016)
